Organism: Secale cereale
Source: MapMan bin assignment (PLAZA 5.0)

Genes assigned to this bin (15):
GWHGASIY006177 GWHGASIY038785 GWHGASIY009837 GWHGASIY016470 GWHGASIY025550 GWHGASIY025556 GWHGASIY009863 GWHGASIY009858 GWHGASIY016467 GWHGASIY016473 GWHGASIY003858 GWHGASIY014228 GWHGASIY003855 GWHGASIY012053 GWHGASIY003052

MapMan bin: Protein modification > phosphorylation > TKL protein kinase superfamily > LRR-VI protein kinase families > protein kinase (LRR-VI-2)
Identifier: 18.4.1.6.2
Parent bin: Protein modification > phosphorylation > TKL protein kinase superfamily > LRR-VI protein kinase families
